Pathway: Ascorbate and aldarate metabolism - Mannheimia succiniciproducens
KEGG pathway msu00053
Organism: Mannheimia succiniciproducens (Prokaryotes > Bacteria > other Gammaproteobacteria > Basfia)
The steps and any description are KEGG's general ones. This genome's genes are matched to them by orthology.
Class: Metabolism > Carbohydrate metabolism

Ascorbate degradation, ascorbate => D-xylulose-5P (module M00550, complete in this genome):
1. Ascorbate => L-Ascorbate 6-phosphate. Protein N(pi)-phospho-L-histidine + Ascorbate <=> Protein histidine + L-Ascorbate 6-phosphate (R07671, EC 2.7.1.194). Catalysed by ascorbate PTS system EIIA or EIIAB component: ptsN (MS0021), ptsN (MS0149); ascorbate PTS system EIIB component: sgaT (MS0022), sgaB (MS0150); ascorbate PTS system EIIC component: sgaT (MS0022), sgaT (MS0151).
2. L-Ascorbate 6-phosphate => 3-Dehydro-L-gulonate 6-phosphate. L-Ascorbate 6-phosphate + H2O <=> 3-Dehydro-L-gulonate 6-phosphate (R07677, EC 3.1.1.-). Catalysed by L-ascorbate 6-phosphate lactonase: MS0023.
3. 3-Dehydro-L-gulonate 6-phosphate => L-Xylulose 5-phosphate. 3-Dehydro-L-gulonate 6-phosphate + H+ <=> L-Xylulose 5-phosphate + CO2 (R07125, EC 4.1.1.85). Catalysed by 3-dehydro-L-gulonate-6-phosphate decarboxylase: sgbH (MS0020), sgbH (MS0056).
4. L-Xylulose 5-phosphate => L-Ribulose 5-phosphate. L-Ribulose 5-phosphate <=> L-Xylulose 5-phosphate (R03244, EC 5.1.3.22). Catalysed by L-ribulose-5-phosphate 3-epimerase: sgaU (MS0047).
5. L-Ribulose 5-phosphate <=> D-Xylulose 5-phosphate (R05850, EC 5.1.3.4). Catalysed by L-ribulose-5-phosphate 4-epimerase: araD (MS0046).

Further reactions:
* L-Gulonate <=> L-Gulono-1,4-lactone. L-Gulono-1,4-lactone + H2O <=> L-Gulonate (R02933, EC 3.1.1.17). Catalysed by gluconolactonase: MS0684.
* D-Glucuronolactone <=> D-Glucarate. D-Glucuronolactone + NAD+ + 2 H2O <=> D-Glucarate + NADH + H+ (R02957, EC 1.2.1.3). Catalysed by aldehyde dehydrogenase (NAD+): putA (MS1551), putA (MS2132).
* D-Glucarate <=> 5-Dehydro-4-deoxy-D-glucarate. D-Glucarate <=> 5-Dehydro-4-deoxy-D-glucarate + H2O (R02752, EC 4.2.1.40). Catalysed by glucarate dehydratase: dgoA (MS0689).
* 2,5-Dioxopentanoate <=> 2-Oxoglutarate. 2,5-Dioxopentanoate + NADP+ + H2O <=> 2-Oxoglutarate + NADPH + H+ (R00264, EC 1.2.1.3). Catalysed by aldehyde dehydrogenase (NAD+): putA.
* 5-Dehydro-4-deoxy-D-glucarate <=> 2-Hydroxy-3-oxopropanoate + Pyruvate. 5-Dehydro-4-deoxy-D-glucarate <=> Pyruvate + 2-Hydroxy-3-oxopropanoate (R02754, EC 4.1.2.20). Catalysed by 2-dehydro-3-deoxyglucarate aldolase: pykF (MS0691).
* 2-Hydroxy-3-oxopropanoate + Pyruvate <=> 2-Dehydro-3-deoxy-D-glucarate (R03277, EC 4.1.2.20). Catalysed by 2-dehydro-3-deoxyglucarate aldolase: pykF.
* D-Glucarate <=> 2-Dehydro-3-deoxy-D-glucarate. D-Glucarate <=> 2-Dehydro-3-deoxy-D-glucarate + H2O (R08056, EC 4.2.1.40). Catalysed by glucarate dehydratase: dgoA.
* L-Galactonate => D-Tagaturonate. L-Galactonate + NAD+ <=> D-Tagaturonate + NADH + H+ (R12146, EC 1.1.1.414). Catalysed by L-galactonate 5-dehydrogenase: tdh (MS0525).
* 3-Dehydro-L-gulonate <=> (4R,5S)-4,5,6-Trihydroxy-2,3-dioxohexanoate. 3-Dehydro-L-gulonate + NAD+ <=> (4R,5S)-4,5,6-Trihydroxy-2,3-dioxohexanoate + NADH + H+ (R02637, EC 1.1.1.130). Catalysed by 3-dehydro-L-gulonate 2-dehydrogenase: MS0054.
* 3-Dehydro-L-gulonate <=> (4R,5S)-4,5,6-Trihydroxy-2,3-dioxohexanoate. 3-Dehydro-L-gulonate + NADP+ <=> (4R,5S)-4,5,6-Trihydroxy-2,3-dioxohexanoate + NADPH + H+ (R02639, EC 1.1.1.130). Catalysed by 3-dehydro-L-gulonate 2-dehydrogenase: MS0054.
* D-Galactarate <=> 5-Dehydro-4-deoxy-D-glucarate. D-Galactarate <=> 5-Dehydro-4-deoxy-D-glucarate + H2O (R05608, EC 4.2.1.42). Catalysed by galactarate dehydratase: uxaA (MS0695).
* 3-Dehydro-L-gulonate => 3-Dehydro-L-gulonate 6-phosphate. 3-Dehydro-L-gulonate + ATP <=> 3-Dehydro-L-gulonate 6-phosphate + ADP (R07127, EC 2.7.1.53). Catalysed by L-xylulokinase: xylB (MS0048), xylB (MS1609).

Modules complete in this genome:
* Ascorbate degradation, ascorbate => D-xylulose-5P (M00550)
